One subsystem of synthetic bacterium JCVI-Syn3A (charlesrocabert/gbapy), a genome-scale metabolic model of synthetic bacterium JCVI-Syn3A: 86 reactions and 40 genes.

reaction | equation | compartment | EC | gene rule | PMID
5FTHF ABC transporter | 5-formyltetrahydrofolate [extracellular] + ATP [cytosol] + H2O [cytosol] -> 5-Formyltetrahydrofolate [cytosol] + ADP [cytosol] + H+ [cytosol] + Phosphate [cytosol] | several | - | ecfT [JCVISYN3A_0641] and ecfA [JCVISYN3A_0642] and ecfA [JCVISYN3A_0643] and ecfS [JCVISYN3A_0822] | -
Acetaldehyde reversible transport | Acetaldehyde [cytosol] <-> Acetaldehyde [extracellular] | several | - | - | -
Acetate transporter | Acetate [cytosol] + H+ [cytosol] <-> Acetate [extracellular] + H+ [extracellular] | several | - | - | -
Adenine transport in via proton symport | Adenine [extracellular] + H+ [extracellular] -> Adenine [cytosol] + H+ [cytosol] | several | - | - | -
ADN ABC transporter | Adenosine [extracellular] + ATP [cytosol] + H2O [cytosol] -> Adenosine [cytosol] + ADP [cytosol] + H+ [cytosol] + Phosphate [cytosol] | several | - | rnsD [JCVISYN3A_0008] and rnsC [JCVISYN3A_0009] and rnsA [JCVISYN3A_0010] and rnsB [JCVISYN3A_0011] | -
ALA - oligopeptide ABC importer | Tetra-L-alanine [extracellular] + ATP [cytosol] + H2O [cytosol] -> ADP [cytosol] + Tetra-L-alanine [cytosol] + H+ [cytosol] + Phosphate [cytosol] | several | 3.6.3.23 | amiC [JCVISYN3A_0165] and JCVISYN3A_0166 and amiE [JCVISYN3A_0167] and amiF [JCVISYN3A_0168] and amiA [JCVISYN3A_0169] | -
ALA import via proton symport | L-Alanine [extracellular] + H+ [extracellular] -> L-Alanine [cytosol] + H+ [cytosol] | several | - | JCVISYN3A_0876 or JCVISYN3A_0878 | -
AMAN ABC transporter | N-Acetyl-D-mannosamine [extracellular] + ATP [cytosol] + H2O [cytosol] -> N-Acetyl-D-mannosamine [cytosol] + ADP [cytosol] + H+ [cytosol] + Phosphate [cytosol] | several | 3.6.3.17 | - | -
ARG - oligopeptide ABC importer | Tetra-L-arginine [extracellular] + ATP [cytosol] + H2O [cytosol] -> ADP [cytosol] + Tetra-L-arginine [cytosol] + H+ [cytosol] + Phosphate [cytosol] | several | 3.6.3.23 | amiC [JCVISYN3A_0165] and JCVISYN3A_0166 and amiE [JCVISYN3A_0167] and amiF [JCVISYN3A_0168] and amiA [JCVISYN3A_0169] | -
ARG import via proton symport | L-Arginine [extracellular] + H+ [extracellular] -> L-Arginine [cytosol] + H+ [cytosol] | several | - | JCVISYN3A_0876 or JCVISYN3A_0878 | -
ASN - oligopeptide ABC importer | Tetra-L-asparagine [extracellular] + ATP [cytosol] + H2O [cytosol] -> ADP [cytosol] + Tetra-L-asparagine [cytosol] + H+ [cytosol] + Phosphate [cytosol] | several | 3.6.3.23 | amiC [JCVISYN3A_0165] and JCVISYN3A_0166 and amiE [JCVISYN3A_0167] and amiF [JCVISYN3A_0168] and amiA [JCVISYN3A_0169] | -
ASN import via proton symport | L-Asparagine [extracellular] + H+ [extracellular] -> L-Asparagine [cytosol] + H+ [cytosol] | several | - | JCVISYN3A_0876 or JCVISYN3A_0878 | -
ASP - oligopeptide ABC importer | Tetra-L-aspartate [extracellular] + ATP [cytosol] + H2O [cytosol] -> ADP [cytosol] + Tetra-L-aspartate [cytosol] + H+ [cytosol] + Phosphate [cytosol] | several | 3.6.3.23 | amiC [JCVISYN3A_0165] and JCVISYN3A_0166 and amiE [JCVISYN3A_0167] and amiF [JCVISYN3A_0168] and amiA [JCVISYN3A_0169] | -
ASP import via proton symport | L-Aspartate [extracellular] + 2 H+ [extracellular] -> L-Aspartate [cytosol] + 2 H+ [cytosol] | several | - | gltP [JCVISYN3A_0886] | -
ATPase | ATP [cytosol] + H2O [cytosol] + 3 H+ [cytosol] -> ADP [cytosol] + 4 H+ [extracellular] + Phosphate [cytosol] | several | 3.6.3.14 | atpC [JCVISYN3A_0789] and atpD [JCVISYN3A_0790] and atpG [JCVISYN3A_0791] and atpA [JCVISYN3A_0792] and atpD [JCVISYN3A_0793] and atpF [JCVISYN3A_0794] and atpE [JCVISYN3A_0795] and atpB [JCVISYN3A_0796] | -
Calcium transport via ABC system | ATP [cytosol] + Calcium [extracellular] + H2O [cytosol] -> ADP [cytosol] + Calcium [cytosol] + H+ [cytosol] + Phosphate [cytosol] | several | 3.6.3.8 | corA [JCVISYN3A_0879] | -
Cholestrol transport via diffusion | cholesterol [extracellular] <-> cholesterol [cytosol] | several | - | - | -
Chloride transport via diffusion | Chloride [extracellular] <-> Chloride [cytosol] | several | - | - | -
CO2 transporter via diffusion | CO2 [extracellular] <-> CO2 [cytosol] | several | - | - | -
COA ABC transporter | ATP [cytosol] + CoA [extracellular] + H2O [cytosol] -> ADP [cytosol] + CoA [cytosol] + H+ [cytosol] + Phosphate [cytosol] | several | - | ecfT [JCVISYN3A_0641] and ecfA [JCVISYN3A_0642] and ecfA [JCVISYN3A_0643] and ecfS [JCVISYN3A_0836] | -
CYS import via proton symport | L-Cysteine [extracellular] + H+ [extracellular] -> L-Cysteine [cytosol] + H+ [cytosol] | several | - | JCVISYN3A_0876 or JCVISYN3A_0878 | -
CYTD ABC transporter | ATP [cytosol] + Cytidine [extracellular] + H2O [cytosol] -> ADP [cytosol] + Cytidine [cytosol] + H+ [cytosol] + Phosphate [cytosol] | several | - | rnsD [JCVISYN3A_0008] and rnsC [JCVISYN3A_0009] and rnsA [JCVISYN3A_0010] and rnsB [JCVISYN3A_0011] | -
DADN ABC transporter | ATP [cytosol] + Deoxyadenosine [extracellular] + H2O [cytosol] -> ADP [cytosol] + Deoxyadenosine [cytosol] + H+ [cytosol] + Phosphate [cytosol] | several | - | rnsD [JCVISYN3A_0008] and rnsC [JCVISYN3A_0009] and rnsA [JCVISYN3A_0010] and rnsB [JCVISYN3A_0011] | -
DCYT ABC transporter | ATP [cytosol] + Deoxycytidine [extracellular] + H2O [cytosol] -> ADP [cytosol] + Deoxycytidine [cytosol] + H+ [cytosol] + Phosphate [cytosol] | several | - | rnsD [JCVISYN3A_0008] and rnsC [JCVISYN3A_0009] and rnsA [JCVISYN3A_0010] and rnsB [JCVISYN3A_0011] | -
DGSN ABC transporter | ATP [cytosol] + Deoxyguanosine [extracellular] + H2O [cytosol] -> ADP [cytosol] + Deoxyguanosine [cytosol] + H+ [cytosol] + Phosphate [cytosol] | several | - | rnsD [JCVISYN3A_0008] and rnsC [JCVISYN3A_0009] and rnsA [JCVISYN3A_0010] and rnsB [JCVISYN3A_0011] | -
DURI ABC transporter | ATP [cytosol] + Deoxyuridine [extracellular] + H2O [cytosol] -> ADP [cytosol] + Deoxyuridine [cytosol] + H+ [cytosol] + Phosphate [cytosol] | several | - | rnsD [JCVISYN3A_0008] and rnsC [JCVISYN3A_0009] and rnsA [JCVISYN3A_0010] and rnsB [JCVISYN3A_0011] | -
Fatty acid transport via diffusion | fatty acid [extracellular] <-> fatty acid [cytosol] | several | - | - | -
Formate transport via diffusion | Formate [extracellular] <-> Formate [cytosol] | several | - | - | -
D-glucosamine transport via PEP:Pyr PTS | D-Glucosamine [extracellular] + Phosphoenolpyruvate [cytosol] -> D-Glucosamine 6-phosphate [cytosol] + Pyruvate [cytosol] | several | 2.7.3.9, 2.7.1.191 | ptsI [JCVISYN3A_0233] and ptsH [JCVISYN3A_0694] and crr [JCVISYN3A_0234] and ptsG [JCVISYN3A_0779] | -
Pyruvate reversible transport via proton symport | H+ [cytosol] + Pyruvate [cytosol] <-> H+ [extracellular] + Pyruvate [extracellular] | several | - | - | -
D-glucose transport via PEP:Pyr PTS | D-Glucose [extracellular] + Phosphoenolpyruvate [cytosol] -> D-Glucose 6-phosphate [cytosol] + Pyruvate [cytosol] | several | 2.7.3.9, 2.7.1.199 | ptsI [JCVISYN3A_0233] and ptsH [JCVISYN3A_0694] and crr [JCVISYN3A_0234] and ptsG [JCVISYN3A_0779] | -
GLN - oligopeptide ABC importer | ATP [cytosol] + Tetra-L-glutamine [extracellular] + H2O [cytosol] -> ADP [cytosol] + Tetra-L-glutamine [cytosol] + H+ [cytosol] + Phosphate [cytosol] | several | 3.6.3.23 | amiC [JCVISYN3A_0165] and JCVISYN3A_0166 and amiE [JCVISYN3A_0167] and amiF [JCVISYN3A_0168] and amiA [JCVISYN3A_0169] | -
GLN import via proton symport | L-Glutamine [extracellular] + H+ [extracellular] -> L-Glutamine [cytosol] + H+ [cytosol] | several | - | JCVISYN3A_0876 or JCVISYN3A_0878 | -
GLU - oligopeptide ABC importer | ATP [cytosol] + Tetra-L-glutamate [extracellular] + H2O [cytosol] -> ADP [cytosol] + Tetra-L-glutamate [cytosol] + H+ [cytosol] + Phosphate [cytosol] | several | 3.6.3.23 | amiC [JCVISYN3A_0165] and JCVISYN3A_0166 and amiE [JCVISYN3A_0167] and amiF [JCVISYN3A_0168] and amiA [JCVISYN3A_0169] | -
GLU import via proton symport | L-Glutamate [extracellular] + 2 H+ [extracellular] -> L-Glutamate [cytosol] + 2 H+ [cytosol] | several | - | gltP [JCVISYN3A_0886] | -
GLY - oligopeptide ABC importer | ATP [cytosol] + Tetra-glycine [extracellular] + H2O [cytosol] -> ADP [cytosol] + Tetra-glycine [cytosol] + H+ [cytosol] + Phosphate [cytosol] | several | 3.6.3.23 | amiC [JCVISYN3A_0165] and JCVISYN3A_0166 and amiE [JCVISYN3A_0167] and amiF [JCVISYN3A_0168] and amiA [JCVISYN3A_0169] | -
Glycerol transport via channel | Glycerol [extracellular] <-> Glycerol [cytosol] | several | - | - | -
GLY import via proton symport | Glycine [extracellular] + H+ [extracellular] -> Glycine [cytosol] + H+ [cytosol] | several | - | JCVISYN3A_0876 or JCVISYN3A_0878 | -
GSN ABC transporter | ATP [cytosol] + Guanosine [extracellular] + H2O [cytosol] -> ADP [cytosol] + Guanosine [cytosol] + H+ [cytosol] + Phosphate [cytosol] | several | - | rnsD [JCVISYN3A_0008] and rnsC [JCVISYN3A_0009] and rnsA [JCVISYN3A_0010] and rnsB [JCVISYN3A_0011] | -
Guanine reversible transport via proton symport | Guanine [extracellular] + H+ [extracellular] -> Guanine [cytosol] + H+ [cytosol] | several | - | - | -
H2O transport via diffusion | H2O [extracellular] <-> H2O [cytosol] | several | - | - | -
L-Homocystein transport via diffusion | L-Homocysteine [cytosol] -> L-homocysteine [extracellular] | several | - | - | -
HIS - oligopeptide ABC importer | ATP [cytosol] + H2O [cytosol] + Tetra-L-histidine [extracellular] -> ADP [cytosol] + H+ [cytosol] + Tetra-L-histidine [cytosol] + Phosphate [cytosol] | several | 3.6.3.23 | amiC [JCVISYN3A_0165] and JCVISYN3A_0166 and amiE [JCVISYN3A_0167] and amiF [JCVISYN3A_0168] and amiA [JCVISYN3A_0169] | -
HIS import via proton symport | H+ [extracellular] + L-Histidine [extracellular] -> H+ [cytosol] + L-Histidine [cytosol] | several | - | JCVISYN3A_0876 or JCVISYN3A_0878 | -
Proton diffusion | H+ [extracellular] -> H+ [cytosol] | several | - | - | -
ISO - oligopeptide ABC importer | ATP [cytosol] + H2O [cytosol] + Tetra-L-isoleucine [extracellular] -> ADP [cytosol] + H+ [cytosol] + Tetra-L-isoleucine [cytosol] + Phosphate [cytosol] | several | 3.6.3.23 | amiC [JCVISYN3A_0165] and JCVISYN3A_0166 and amiE [JCVISYN3A_0167] and amiF [JCVISYN3A_0168] and amiA [JCVISYN3A_0169] | -
ISO import via proton symport | H+ [extracellular] + L-Isoleucine [extracellular] -> H+ [cytosol] + L-Isoleucine [cytosol] | several | - | JCVISYN3A_0876 or JCVISYN3A_0878 | -
Kt6 | ATP [cytosol] + H2O [cytosol] + Potassium [extracellular] + Sodium [cytosol] -> ADP [cytosol] + H+ [cytosol] + Potassium [cytosol] + Sodium [extracellular] + Phosphate [cytosol] | several | 3.6.3.9 | natA [JCVISYN3A_0685] and trkA [JCVISYN3A_0686] | -
LEU - oligopeptide ABC importer | ATP [cytosol] + H2O [cytosol] + Tetra-L-leucine [extracellular] -> ADP [cytosol] + H+ [cytosol] + Tetra-L-leucine [cytosol] + Phosphate [cytosol] | several | 3.6.3.23 | amiC [JCVISYN3A_0165] and JCVISYN3A_0166 and amiE [JCVISYN3A_0167] and amiF [JCVISYN3A_0168] and amiA [JCVISYN3A_0169] | -
LEU import via proton symport | H+ [extracellular] + L-Leucine [extracellular] -> H+ [cytosol] + L-Leucine [cytosol] | several | - | JCVISYN3A_0876 or JCVISYN3A_0878 | -
LIPTA | PdhC [cytosol] + ATP [cytosol] + H2O [cytosol] + lipoyllysine [extracellular] -> ADP [cytosol] + H+ [cytosol] + lipoyl-PdhC [cytosol] + L-Lysine [cytosol] + Phosphate [cytosol] | several | - | JCVISYN3A_0401 | -
LYS - oligopeptide ABC importer | ATP [cytosol] + H2O [cytosol] + Tetra-L-lysine [extracellular] -> ADP [cytosol] + H+ [cytosol] + Tetra-L-lysine [cytosol] + Phosphate [cytosol] | several | 3.6.3.23 | amiC [JCVISYN3A_0165] and JCVISYN3A_0166 and amiE [JCVISYN3A_0167] and amiF [JCVISYN3A_0168] and amiA [JCVISYN3A_0169] | -
LYS import via proton symport | H+ [extracellular] + L-Lysine [extracellular] -> H+ [cytosol] + L-Lysine [cytosol] | several | - | JCVISYN3A_0876 or JCVISYN3A_0878 | -
L lactate reversible transport via proton symport | H+ [cytosol] + L-Lactate [cytosol] <-> H+ [extracellular] + L-Lactate [extracellular] | several | - | - | -
D-mannose transport via PEP:Pyr PTS | D-Mannose [extracellular] + Phosphoenolpyruvate [cytosol] -> D-Mannose 6-phosphate [cytosol] + Pyruvate [cytosol] | several | 2.7.3.9, 2.7.1.191 | ptsI [JCVISYN3A_0233] and ptsH [JCVISYN3A_0694] and crr [JCVISYN3A_0234] and ptsG [JCVISYN3A_0779] | -
MET - oligopeptide ABC importer | ATP [cytosol] + H2O [cytosol] + Tetra-L-methionine [extracellular] -> ADP [cytosol] + H+ [cytosol] + Tetra-L-methionine [cytosol] + Phosphate [cytosol] | several | 3.6.3.23 | amiC [JCVISYN3A_0165] and JCVISYN3A_0166 and amiE [JCVISYN3A_0167] and amiF [JCVISYN3A_0168] and amiA [JCVISYN3A_0169] | -
MET import via proton symport | H+ [extracellular] + L-Methionine [extracellular] -> H+ [cytosol] + L-Methionine [cytosol] | several | - | JCVISYN3A_0876 or JCVISYN3A_0878 | -
Magnesium transport via ABC system | ATP [cytosol] + H2O [cytosol] + Magnesium [extracellular] -> ADP [cytosol] + H+ [cytosol] + Magnesium [cytosol] + Phosphate [cytosol] | several | 3.6.3.2 | mgtA [JCVISYN3A_0787] | -
NAC ABC transporter | ATP [cytosol] + H2O [cytosol] + Nicotinate [extracellular] -> ADP [cytosol] + H+ [cytosol] + Nicotinate [cytosol] + Phosphate [cytosol] | several | - | ecfT [JCVISYN3A_0641] and ecfA [JCVISYN3A_0642] and ecfA [JCVISYN3A_0643] and ecfS [JCVISYN3A_0314] | -
Sodium transport (uniport) | Sodium [extracellular] -> Sodium [cytosol] | several | - | - | -
Sodium proton antiporter  HNA is 11 | H+ [extracellular] + Sodium [cytosol] -> H+ [cytosol] + Sodium [extracellular] | several | - | - | -
Ammonia transport via diffusion | NH3 [extracellular] <-> NH3 [cytosol] | several | - | - | -
O2 transport  diffusion | O2 [extracellular] <-> O2 [cytosol] | several | - | - | -
P5P ABC transporter | ATP [cytosol] + H2O [cytosol] + pyridoxal phosphate [extracellular] -> ADP [cytosol] + H+ [cytosol] + Phosphate [cytosol] + pyridoxal phosphate [cytosol] | several | - | ecfT [JCVISYN3A_0641] and ecfA [JCVISYN3A_0642] and ecfA [JCVISYN3A_0643] and ecfS [JCVISYN3A_0345] | -
PHE - oligopeptide ABC importer | ATP [cytosol] + H2O [cytosol] + Tetra-L-phenylalanine [extracellular] -> ADP [cytosol] + H+ [cytosol] + Tetra-L-phenylalanine [cytosol] + Phosphate [cytosol] | several | 3.6.3.23 | amiC [JCVISYN3A_0165] and JCVISYN3A_0166 and amiE [JCVISYN3A_0167] and amiF [JCVISYN3A_0168] and amiA [JCVISYN3A_0169] | -
PHE import via proton symport | H+ [extracellular] + L-Phenylalanine [extracellular] -> H+ [cytosol] + L-Phenylalanine [cytosol] | several | - | JCVISYN3A_0876 or JCVISYN3A_0878 | -
Phosphate transport via ABC system | ATP [cytosol] + H2O [cytosol] + Phosphate [extracellular] -> ADP [cytosol] + H+ [cytosol] + 2 Phosphate [cytosol] | several | 3.6.3.27 | pstS [JCVISYN3A_0425] and pstA [JCVISYN3A_0426] and pstB [JCVISYN3A_0427] | -
PRO - oligopeptide ABC importer | ATP [cytosol] + H2O [cytosol] + Tetra-L-proline [extracellular] -> ADP [cytosol] + H+ [cytosol] + Phosphate [cytosol] + Tetra-L-proline [cytosol] | several | 3.6.3.23 | amiC [JCVISYN3A_0165] and JCVISYN3A_0166 and amiE [JCVISYN3A_0167] and amiF [JCVISYN3A_0168] and amiA [JCVISYN3A_0169] | -
PRO import via proton symport | H+ [extracellular] + L-Proline [extracellular] -> H+ [cytosol] + L-Proline [cytosol] | several | - | JCVISYN3A_0876 or JCVISYN3A_0878 | -
RIBFLV ABC transporter | ATP [cytosol] + H2O [cytosol] + riboflavin [extracellular] -> ADP [cytosol] + H+ [cytosol] + Phosphate [cytosol] + Riboflavin [cytosol] | several | - | ecfT [JCVISYN3A_0641] and ecfA [JCVISYN3A_0642] and ecfA [JCVISYN3A_0643] and JCVISYN3A_0877 | -
SER - oligopeptide ABC importer | ATP [cytosol] + H2O [cytosol] + Tetra-L-serine [extracellular] -> ADP [cytosol] + H+ [cytosol] + Phosphate [cytosol] + Tetra-L-serine [cytosol] | several | 3.6.3.23 | amiC [JCVISYN3A_0165] and JCVISYN3A_0166 and amiE [JCVISYN3A_0167] and amiF [JCVISYN3A_0168] and amiA [JCVISYN3A_0169] | -
SER import via proton symport | H+ [extracellular] + L-Serine [extracellular] -> H+ [cytosol] + L-Serine [cytosol] | several | - | JCVISYN3A_0876 or JCVISYN3A_0878 | -
SPRM ABC transporter | ATP [cytosol] + H2O [cytosol] + spermine [extracellular] -> ADP [cytosol] + H+ [cytosol] + Phosphate [cytosol] + spermine [cytosol] | several | 3.6.3.31 | potC [JCVISYN3A_0195] and potB [JCVISYN3A_0196] and potA [JCVISYN3A_0197] | -
Triacylglycerol Transport | triacylglycerol [extracellular] <-> triacylglycerol [cytosol] | several | - | - | -
THMD ABC transporter | ATP [cytosol] + H2O [cytosol] + Thymidine [extracellular] -> ADP [cytosol] + H+ [cytosol] + Phosphate [cytosol] + Thymidine [cytosol] | several | - | rnsD [JCVISYN3A_0008] and rnsC [JCVISYN3A_0009] and rnsA [JCVISYN3A_0010] and rnsB [JCVISYN3A_0011] | -
THMPP ABC transporter | ATP [cytosol] + H2O [cytosol] + thiamin diphosphate [extracellular] -> ADP [cytosol] + H+ [cytosol] + Phosphate [cytosol] + thiamin diphosphate [cytosol] | several | - | thiB [JCVISYN3A_0706] and thiQ [JCVISYN3A_0707] and thiB [JCVISYN3A_0708] | -
THR - oligopeptide ABC importer | ATP [cytosol] + H2O [cytosol] + Tetra-L-threonine [extracellular] -> ADP [cytosol] + H+ [cytosol] + Phosphate [cytosol] + Tetra-L-threonine [cytosol] | several | 3.6.3.23 | amiC [JCVISYN3A_0165] and JCVISYN3A_0166 and amiE [JCVISYN3A_0167] and amiF [JCVISYN3A_0168] and amiA [JCVISYN3A_0169] | -
THR import via proton symport | H+ [extracellular] + L-Threonine [extracellular] -> H+ [cytosol] + L-Threonine [cytosol] | several | - | JCVISYN3A_0876 or JCVISYN3A_0878 | -
TRP - oligopeptide ABC importer | ATP [cytosol] + H2O [cytosol] + Tetra-L-tryptophan [extracellular] -> ADP [cytosol] + H+ [cytosol] + Phosphate [cytosol] + Tetra-L-tryptophan [cytosol] | several | 3.6.3.23 | amiC [JCVISYN3A_0165] and JCVISYN3A_0166 and amiE [JCVISYN3A_0167] and amiF [JCVISYN3A_0168] and amiA [JCVISYN3A_0169] | -
TRP import via proton symport | H+ [extracellular] + L-Tryptophan [extracellular] -> H+ [cytosol] + L-Tryptophan [cytosol] | several | - | JCVISYN3A_0876 or JCVISYN3A_0878 | -
TYR - oligopeptide ABC importer | ATP [cytosol] + H2O [cytosol] + Tetra-L-tyrosine [extracellular] -> ADP [cytosol] + H+ [cytosol] + Phosphate [cytosol] + Tetra-L-tyrosine [cytosol] | several | 3.6.3.23 | amiC [JCVISYN3A_0165] and JCVISYN3A_0166 and amiE [JCVISYN3A_0167] and amiF [JCVISYN3A_0168] and amiA [JCVISYN3A_0169] | -
TYR import via proton symport | H+ [extracellular] + L-Tyrosine [extracellular] -> H+ [cytosol] + L-Tyrosine [cytosol] | several | - | JCVISYN3A_0876 or JCVISYN3A_0878 | -
Uracil transport in via proton symport | H+ [extracellular] + Uracil [extracellular] -> H+ [cytosol] + Uracil [cytosol] | several | - | - | -
URI ABC transporter | ATP [cytosol] + H2O [cytosol] + Uridine [extracellular] -> ADP [cytosol] + H+ [cytosol] + Phosphate [cytosol] + Uridine [cytosol] | several | - | rnsD [JCVISYN3A_0008] and rnsC [JCVISYN3A_0009] and rnsA [JCVISYN3A_0010] and rnsB [JCVISYN3A_0011] | -
VAL - oligopeptide ABC importer | ATP [cytosol] + H2O [cytosol] + Tetra-L-valine [extracellular] -> ADP [cytosol] + H+ [cytosol] + Phosphate [cytosol] + Tetra-L-valine [cytosol] | several | 3.6.3.23 | amiC [JCVISYN3A_0165] and JCVISYN3A_0166 and amiE [JCVISYN3A_0167] and amiF [JCVISYN3A_0168] and amiA [JCVISYN3A_0169] | -
VAL import via proton symport | H+ [extracellular] + L-Valine [extracellular] -> H+ [cytosol] + L-Valine [cytosol] | several | - | JCVISYN3A_0876 or JCVISYN3A_0878 | -

Subsystem: Transport